MapMan bin: Lipid metabolism > lipid degradation > fatty acid degradation > glyoxylate cycle > aconitase
Species: Solanum tuberosum
Database: MapMan bin assignment (PLAZA 5.0)
Identifier: 5.7.3.6.2
Parent bin: Lipid metabolism > lipid degradation > fatty acid degradation > glyoxylate cycle

Genes assigned to this bin (3):
- LOC102587698 (aconitate hydratase, cytoplasmic-like)
- PGSC0003DMG402022215
- LOC102589351 (aconitate hydratase, cytoplasmic)
